One subsystem of 16bestgem Nannochloropsis gaditana, a genome-scale metabolic model of Microchloropsis gaditana: 7 reactions and 2 genes.

1. tyrosinase
   L-tyrosine + dioxygen => dopaquinone + H2O  (cytosol)
   Genes: (Naga_100012g22) or (Naga_100010g61)

2. R08848
   dopaquinone + L-cysteine => 5-S-cysteinyldopa  (cytosol)

3. RXN-18895
   5-S-cysteinyldopa + dopaquinone => 5-S-cysteinyldopaquinone + L-dopa  (cytosol)

4. RXN-18896
   5-S-cysteinyldopaquinone => 7-[(2S)-2-amino-2-carboxylatoethyl]-5-hydroxy-2H-1,4-benzothiazine-3-carboxylate + H2O + H+  (cytosol)

5. RXN-18894
   2-S-cysteinyldopa + dopaquinone => 2-S-cysteinyldopaquinone + L-dopa  (cytosol)

6. RXN-18897
   2-S-cysteinyldopaquinone => 8-[(2S)-2-amino-2-carboxylatoethyl]-5-hydroxy-2H-1,4-benzothiazine-3-carboxylate + H2O + H+  (cytosol)

7. RXN-18899
   dopaquinone + L-cysteine => 2-S-cysteinyldopa  (cytosol)

Genes: Naga_100012g22, Naga_100010g61

Subsystem: pheomelanin biosynthesis